Ligand: lsr
Organism: Xenopus tropicalis

Receptors in cell-cell communication lists:
1. ace2: listed by ConnectomeDB2025; inferred from the human pair; PMID 39443717